L-histidine biosynthesis in Aquimarina algiphila

Class: Amino-acid biosynthesis. Proteins placed by automatic annotation (unreviewed entries).

Sub-pathway: L-histidine from 5-phospho-alpha-D-ribose 1-diphosphate
Step 1 of 9: ATP phosphoribosyltransferase (EC 2.4.2.17). Genes: hisG (FOF46_00700, A0A554VS78)
  1-(5-phospho-beta-D-ribosyl)-ATP + diphosphate = 5-phospho-alpha-D-ribose 1-diphosphate + ATP [RHEA:18473]
Step 3 of 9: phosphoribosyl-AMP cyclohydrolase (EC 3.5.4.19); phosphoribosyl-ATP diphosphatase (EC 3.6.1.31). Genes: hisI (FOF46_00655, A0A554VS90)
  1-(5-phospho-beta-D-ribosyl)-5'-AMP + H2O = 1-(5-phospho-beta-D-ribosyl)-5-[(5-phospho-beta-D-ribosylamino)methylideneamino]imidazole-4-carboxamide [RHEA:20049]
  1-(5-phospho-beta-D-ribosyl)-ATP + H2O = 1-(5-phospho-beta-D-ribosyl)-5'-AMP + diphosphate + H(+) [RHEA:22828]
Step 4 of 9: 1-(5-phosphoribosyl)-5-[(5-phosphoribosylamino)methylideneamino]imidazole-4-carboxamide isomerase (EC 5.3.1.16). Genes: hisA (FOF46_00670, A0A554VS61)
  1-(5-phospho-beta-D-ribosyl)-5-[(5-phospho-beta-D-ribosylamino)methylideneamino]imidazole-4-carboxamide = 5-[(5-phospho-1-deoxy-D-ribulos-1-ylimino)methylamino]-1-(5-phospho-beta-D-ribosyl)imidazole-4-carboxamide [RHEA:15469]
Step 5 of 9: imidazole glycerol-phosphate synthase (EC 4.3.2.10). Genes: hisF (FOF46_19975, A0A554VG03), hisF (FOF46_00660, A0A554VS56)
  5-[(5-phospho-1-deoxy-D-ribulos-1-ylimino)methylamino]-1-(5-phospho-beta-D-ribosyl)imidazole-4-carboxamide + L-glutamine = D-erythro-1-(imidazol-4-yl)glycerol 3-phosphate + 5-amino-1-(5-phospho-beta-D-ribosyl)imidazole-4-carboxamide + L-glutamate + H(+) [RHEA:24793]
Step 5 of 9: imidazole glycerol-phosphate synthase (EC 4.3.2.10); glutaminase (EC 3.5.1.2). Genes: hisH (FOF46_19980, A0A554VFZ4), hisH (FOF46_00680, A0A554VS65)
  5-[(5-phospho-1-deoxy-D-ribulos-1-ylimino)methylamino]-1-(5-phospho-beta-D-ribosyl)imidazole-4-carboxamide + L-glutamine = D-erythro-1-(imidazol-4-yl)glycerol 3-phosphate + 5-amino-1-(5-phospho-beta-D-ribosyl)imidazole-4-carboxamide + L-glutamate + H(+) [RHEA:24793]
  L-glutamine + H2O = L-glutamate + NH4(+) [RHEA:15889]
Step 6 of 9: imidazoleglycerol-phosphate dehydratase (EC 4.2.1.19); histidinol-phosphatase (EC 3.1.3.15). Genes: hisB (FOF46_00685, A0A554VS76)
  D-erythro-1-(imidazol-4-yl)glycerol 3-phosphate = 3-(imidazol-4-yl)-2-oxopropyl phosphate + H2O [RHEA:11040]
  L-histidinol phosphate + H2O = L-histidinol + phosphate [RHEA:14465]
Step 7 of 9: histidinol-phosphate transaminase (EC 2.6.1.9). Genes: hisC (FOF46_00690, A0A554VS62)
  L-histidinol phosphate + 2-oxoglutarate = 3-(imidazol-4-yl)-2-oxopropyl phosphate + L-glutamate [RHEA:23744]
Step 9 of 9: histidinol dehydrogenase (EC 1.1.1.23). Genes: hisD (FOF46_00695, A0A554VS91)
  L-histidinol + 2 NAD(+) + H2O = L-histidine + 2 NADH + 3 H(+) [RHEA:20641]
